One subsystem of EMBL GEMs Haemophilus somnus 2336, a genome-scale metabolic model of Haemophilus somnus 2336: 19 reactions and 22 genes.
The model file names no subsystems; reactions are grouped by the subsystem or pathway that their identifiers have in BiGG, VMH, KEGG or MetaCyc, so a group may be only a fragment of its pathway.

1. Acetyl-CoA C-acetyltransferase, EC 2.3.1.9
   2 Acetyl-CoA <=> Acetoacetyl-CoA + CoA  (cytosol)
   Genes: HSM_RS04155 [WP_012341626_1]

2. 3-hydroxyacyl-CoA dehydrogenase (acetoacetyl-CoA), EC 1.1.1.35
   Acetoacetyl-CoA + H+ + NADH <=> (S)-3-Hydroxybutanoyl-CoA + NAD+  (cytosol)

3. 3-hydroxyacyl-CoA dehydratase (3-hydroxybutanoyl-CoA), EC 4.2.1.55
   (S)-3-Hydroxybutanoyl-CoA <=> Crotonoyl-CoA + H2O  (cytosol)

4. Acetyl-CoA carboxylase, EC 6.4.1.2
   Acetyl-CoA + ATP + Bicarbonate => ADP + H+ + Malonyl-CoA + Phosphate  (cytosol)
   Genes: accD [WP_011609034_1] and accA [WP_012340559_1] and accB [WP_012340736_1] and accC [WP_012340737_1]

5. Malonyl-CoA-ACP transacylase, EC 2.3.1.86
   Acyl carrier protein + Malonyl-CoA <=> CoA + Malonyl-[acyl-carrier protein]  (cytosol)
   Genes: fabD [WP_012341188_1] or (acpP [WP_011608321_1] and fabD [WP_012341188_1])

6. Fatty acid biosynthesis (n-C12:0)
   Acetoacetyl-ACP + 14 H+ + 4 Malonyl-[acyl-carrier protein] + 10 NADPH => 4 Acyl carrier protein + 4 CO2 + Dodecanoyl-ACP (n-C12:0ACP) + 5 H2O + 10 NADP+  (cytosol)
   Genes: (fabB [WP_011608821_1] and fabZ [WP_011609514_1] and HSM_RS05185 [WP_012340201_1] and fabG [WP_012341198_1]) or (fabZ [WP_011609514_1] and HSM_RS05185 [WP_012340201_1] and HSM_RS10275 [WP_012341049_1] and fabG [WP_012341198_1])

7. Acetyl-CoA ACP transacylase, EC 2.3.1.86
   Acyl carrier protein + Acetyl-CoA <=> Acetyl-ACP + CoA  (cytosol)
   Genes: fabB [WP_011608821_1] or HSM_RS10260 [WP_012341046_1] or HSM_RS10275 [WP_012341049_1] or HSM_RS00160 [WP_012341181_1] or (acpP [WP_011608321_1] and HSM_RS00160 [WP_012341181_1])

8. Beta-ketoacyl-ACP synthase, EC 2.3.1.86
   Acetyl-ACP + H+ + Malonyl-[acyl-carrier protein] => Acyl carrier protein + Acetoacetyl-ACP + CO2  (cytosol)
   Genes: fabB [WP_011608821_1] or HSM_RS10260 [WP_012341046_1] or HSM_RS10275 [WP_012341049_1]

9. Fatty acid biosynthesis (n-C14:0)
   Acetoacetyl-ACP + 17 H+ + 5 Malonyl-[acyl-carrier protein] + 12 NADPH => 5 Acyl carrier protein + 5 CO2 + 6 H2O + Myristoyl-ACP (n-C14:0ACP) + 12 NADP+  (cytosol)
   Genes: (fabB [WP_011608821_1] and fabZ [WP_011609514_1] and HSM_RS05185 [WP_012340201_1] and fabG [WP_012341198_1]) or (fabZ [WP_011609514_1] and HSM_RS05185 [WP_012340201_1] and HSM_RS10275 [WP_012341049_1] and fabG [WP_012341198_1])

10. Phosphatidic acid synthase (Ecoli)
   Glycerol 3-phosphate + 0.14 Cis-hexadec-9-enoyl-[acyl-carrier protein] (n-C16:1) + 0.04 Myristoyl-ACP (n-C14:0ACP) + Cis-octadec-11-enoyl-[acyl-carrier protein] (n-C18:1) + 0.72 Palmitoyl-ACP (n-C16:0ACP) + 0.1 Cis-tetradec-7-enoyl-[acyl-carrier protein] (n-C14:1) => 2 Acyl carrier protein + 0.02 Phosphatidate (E.coli)  (cytosol)
   Genes: HSM_RS09135 [WP_012340877_1] and plsB [WP_041605031_1]

11. CDP-Diacylglycerol synthetase (Ecoli)
   CTP + H+ + 0.02 Phosphatidate (E.coli) <=> Diphosphate + 0.02 CDPdiacylglycerol (E coli)  (cytosol)
   Genes: HSM_RS07505 [WP_012340604_1]

12. Phosphatidylglycerol synthase (Ecoli)
   Glycerol 3-phosphate + 0.02 CDPdiacylglycerol (E coli) <=> CMP + H+ + 0.02 Phosphatidylglycerophosphate (Ecoli)  (cytosol)
   Genes: pgsA [WP_012340218_1]

13. Phosphatidylglycerol phosphate phosphatase (Ecoli), EC 3.1.3.27
   H2O + 0.02 Phosphatidylglycerophosphate (Ecoli) => Phosphate + 0.02 Phosphatidylglycerol (Ecoli)  (cytosol)
   Genes: HSM_RS06735 [WP_012340460_1] or HSM_RS07820 [WP_012340659_1]

14. Phosphatidylserine syntase (Ecoli)
   L-Serine + 0.02 CDPdiacylglycerol (E coli) <=> CMP + H+ + 0.02 Phosphatidylserine (Ecoli)  (cytosol)
   Genes: pssA [WP_012340837_1]

15. Phosphatidylserine decarboxylase (Ecoli), EC 4.1.1.65
   H+ + 0.02 Phosphatidylserine (Ecoli) => CO2 + 0.02 Phosphatidylethanolamine (ecoli)  (cytosol)
   Genes: asd [WP_012341179_1]

16. Fatty acid biosynthesis (n-C16:0)
   Acetoacetyl-ACP + 20 H+ + 6 Malonyl-[acyl-carrier protein] + 14 NADPH => 6 Acyl carrier protein + 6 CO2 + 7 H2O + 14 NADP+ + Palmitoyl-ACP (n-C16:0ACP)  (cytosol)
   Genes: (fabB [WP_011608821_1] and fabZ [WP_011609514_1] and HSM_RS05185 [WP_012340201_1] and fabG [WP_012341198_1]) or (fabZ [WP_011609514_1] and HSM_RS05185 [WP_012340201_1] and HSM_RS10275 [WP_012341049_1] and fabG [WP_012341198_1])

17. 3-hydroxy-myristoyl-ACP synthesis
   Dodecanoyl-ACP (n-C12:0ACP) + 2 H+ + Malonyl-[acyl-carrier protein] + NADPH => (R)-3-Hydroxytetradecanoyl-[acyl-carrier protein] + Acyl carrier protein + CO2 + NADP+  (cytosol)
   Genes: (fabB [WP_011608821_1] and fabG [WP_012341198_1]) or (HSM_RS10275 [WP_012341049_1] and fabG [WP_012341198_1])

18. Beta-ketoacyl-ACP synthase (2), EC 2.3.1.180
   Acetyl-CoA + H+ + Malonyl-[acyl-carrier protein] => Acetoacetyl-ACP + CO2 + CoA  (cytosol)
   Genes: HSM_RS10260 [WP_012341046_1] or HSM_RS10275 [WP_012341049_1] or HSM_RS00160 [WP_012341181_1]

19. Malonyl-ACP decarboxylase, EC 4.1.1.87
   H+ + Malonyl-[acyl-carrier protein] => Acetyl-ACP + CO2  (cytosol)
   Genes: fabB [WP_011608821_1] or HSM_RS10260 [WP_012341046_1] or HSM_RS10275 [WP_012341049_1]

Genes: HSM_RS04155, accD, accA, accB, accC, fabB, HSM_RS10260, HSM_RS10275, HSM_RS00160, acpP, fabZ, HSM_RS05185, fabG, HSM_RS07505, fabD, HSM_RS09135, plsB, HSM_RS06735, HSM_RS07820, pgsA, asd, pssA

Subsystem: Membrane Lipid Metabolism